Peinf101Scf00450g00007 targets
Petunia inflata, PlantRegMap

Method: promoter scan with the factor's binding motif, no further support

Genes with the motif in their promoter (539):
Peinf101Scf01097g02016 Peinf101Scf00540g04024 Peinf101Scf00287g04016 Peinf101Scf00824g07047 Peinf101Scf05146g00012 Peinf101Scf02089g00005 Peinf101Scf00190g01009 Peinf101Scf01892g00007 Peinf101Scf00055g02007 Peinf101Scf00347g13023 Peinf101Scf01574g02001 Peinf101Scf00835g07014 Peinf101Scf00415g08005 Peinf101Scf01171g01002 Peinf101Scf00963t00001 Peinf101Scf00977g00010 Peinf101Scf01741g06009 Peinf101Scf00556g00005 Peinf101Scf00047g03004 Peinf101Scf00330g10037 Peinf101Scf00457g06017 Peinf101Scf00146g02007 Peinf101Scf01605g05009 Peinf101Scf02687g00039 Peinf101Scf00357g08012
Peinf101Scf00140g33011 Peinf101Scf00049g16056 Peinf101Scf00500g11017 Peinf101Scf00598g00043 Peinf101Scf01050g03013 Peinf101Ctg13777724g00004 Peinf101Scf03954g00016 Peinf101Scf00415g14016 Peinf101Scf00506g10019 Peinf101Scf00192g10048 Peinf101Scf04019g00006 Peinf101Scf03823g00003 Peinf101Scf02591g00040 Peinf101Ctg13815735g00008 Peinf101Scf02242g01004 Peinf101Scf00381g15027 Peinf101Scf00898g05055 Peinf101Scf00295g00002 Peinf101Scf00276g06014 Peinf101Scf06086g00032 Peinf101Scf00302g02011 Peinf101Scf00443g14010 Peinf101Scf01180g06010 Peinf101Scf18829g00001 Peinf101Scf00444g10003
Peinf101Scf00146g11024 Peinf101Scf02757g00029 Peinf101Scf01151g00021 Peinf101Scf00970g04001 Peinf101Scf01134g06001 Peinf101Scf01503g01021 Peinf101Scf00590g16026 Peinf101Scf01302g01013 Peinf101Scf00129g01021 Peinf101Ctg12605221g00001 Peinf101Scf02239g00012 Peinf101Ctg12605525g00001 Peinf101Scf03915g00023 Peinf101Scf01317g10024 Peinf101Scf00195g04005 Peinf101Scf00889g06035 Peinf101Scf00465g03029 Peinf101Scf00438g00002 Peinf101Scf00224g07002 Peinf101Scf01047g06008 Peinf101Scf01974g00010 Peinf101Scf00086g06007 Peinf101Scf00336g08023 Peinf101Scf00287g10023 Peinf101Scf00114g07011
Peinf101Scf00967g13007 Peinf101Scf00962g23038 Peinf101Scf00981g01038 Peinf101Scf00618g04004 Peinf101Scf00906g04002 Peinf101Scf02075g00009 Peinf101Scf00670g01010 Peinf101Scf00191g21001 Peinf101Scf00317t02001 Peinf101Scf00872g05014 Peinf101Scf01203g07004 Peinf101Scf02593g01047 Peinf101Scf00284g02022 Peinf101Scf03074g00068 Peinf101Scf00284g04028 Peinf101Scf06199g00016 Peinf101Scf01139g04001 Peinf101Scf04017g00045 Peinf101Scf02602g02034 Peinf101Scf00175g01039 Peinf101Scf00091g27006 Peinf101Scf05154g00010 Peinf101Scf00118g01012 Peinf101Scf02339g07017 Peinf101Scf01164g06015
Peinf101Scf00926g00009 Peinf101Scf01192g05007 Peinf101Scf00606g10026 Peinf101Scf00078g03001 Peinf101Scf00152g12005 Peinf101Ctg13029899t00001 Peinf101Scf01044g04060 Peinf101Scf01503g01022 Peinf101Scf00434g11042 Peinf101Scf01163g03015 Peinf101Scf00442g06066 Peinf101Scf05193g00014 Peinf101Scf01161g00012 Peinf101Scf00846g00024 Peinf101Scf00782g17040 Peinf101Scf00214g03023 Peinf101Scf01985g03018 Peinf101Scf00297g02013 Peinf101Scf00586g00015 Peinf101Scf00287g10021 Peinf101Scf00452g02007 Peinf101Scf00791g02028 Peinf101Scf01203g09013 Peinf101Scf00938g00005 Peinf101Scf01452g07018
Peinf101Scf02585g00011 Peinf101Scf00957g01004 Peinf101Scf01416g02026 Peinf101Scf00947g08015 Peinf101Scf01306g01029 Peinf101Scf03382g00048 Peinf101Scf01659g00023 Peinf101Scf01632g00004 Peinf101Scf00055g19018 Peinf101Scf00141g02012 Peinf101Scf03171g04043 Peinf101Scf00175g06016 Peinf101Scf04218g02028 Peinf101Scf01174g04004 Peinf101Scf04888g00012 Peinf101Scf00791g02034 Peinf101Scf00439g01012 Peinf101Scf01734g06053 Peinf101Scf00060g09028 Peinf101Scf01055g06005 Peinf101Scf02756g00028 Peinf101Scf00497g03003 Peinf101Scf00236g18012 Peinf101Scf02063g00011 Peinf101Scf02037g03005
Peinf101Scf01226g00006 Peinf101Scf00071g22008 Peinf101Scf00468g02023 Peinf101Scf04366g00009 Peinf101Scf00500g10031 Peinf101Scf00256g05002 Peinf101Scf00318g03004 Peinf101Scf00571g25009 Peinf101Scf01317g10002 Peinf101Scf04890g00020 Peinf101Scf00204g04003 Peinf101Scf04403g01014 Peinf101Scf00166g03007 Peinf101Scf11228g00001 Peinf101Scf00173g01003 Peinf101Scf03039g06040 Peinf101Scf00256g01013 Peinf101Scf01481g00005 Peinf101Scf01862g04044 Peinf101Scf03861g00016 Peinf101Scf01341g01041 Peinf101Scf00682g01068 Peinf101Scf00553g00017 Peinf101Scf00015g00001 Peinf101Scf01914g00003
Peinf101Scf02312g04064 Peinf101Scf02082g00027 Peinf101Scf10409g00008 Peinf101Scf02266g01028 Peinf101Scf00183g01010 Peinf101Scf00123g14012 Peinf101Scf00303g10004 Peinf101Scf01539g05031 Peinf101Ctg13584446g00001 Peinf101Scf00149g05037 Peinf101Scf02470g00018 Peinf101Scf00545g02010 Peinf101Scf02312g03020 Peinf101Scf01234g07002 Peinf101Scf00578g01011 Peinf101Scf01438g00015 Peinf101Scf02138g01003 Peinf101Scf00434g06025 Peinf101Scf00441g07012 Peinf101Scf00168t10002 Peinf101Scf00373g09022 Peinf101Scf00670g09003 Peinf101Scf09386g00003 Peinf101Scf01533g04042 Peinf101Ctg12843569g00001
Peinf101Scf00567g02053 Peinf101Scf04394g00021 Peinf101Scf01889g10037 Peinf101Scf09094g00011 Peinf101Scf01740g00004 Peinf101Scf00439g09026 Peinf101Scf01123g13007 Peinf101Scf00022g03020 Peinf101Scf01836g05028 Peinf101Scf00394g01001 Peinf101Scf00185g04019 Peinf101Scf00475g00011 Peinf101Scf00879g00010 Peinf101Scf00049g11030 Peinf101Scf00925g19005 Peinf101Scf00437g08009 Peinf101Scf00056g01005 Peinf101Scf00879g14004 Peinf101Scf00857g00010 Peinf101Scf00835g10023 Peinf101Scf00471g07015 Peinf101Scf00523g02040 Peinf101Scf03301g00021 Peinf101Scf03221g00021 Peinf101Scf01822g03004
Peinf101Scf01318g01004 Peinf101Ctg13487226g00004 Peinf101Scf02035g00038 Peinf101Scf17728g00003 Peinf101Scf01180g02001 Peinf101Scf04369g00015 Peinf101Scf02318g07003 Peinf101Scf00805g01027 Peinf101Scf03794g00020 Peinf101Scf01626g00008 Peinf101Scf00665g08031 Peinf101Scf01938g02008 Peinf101Scf01175g05034 Peinf101Scf00713g11020 Peinf101Scf01175g06020 Peinf101Scf01380g04029 Peinf101Scf00925g08015 Peinf101Scf00814g01016 Peinf101Scf00395g04020 Peinf101Scf00594g01025 Peinf101Scf01151g00015 Peinf101Scf04211g00004 Peinf101Scf01217g00017 Peinf101Scf01317g11023 Peinf101Scf00413g01023
Peinf101Scf00019g06018 Peinf101Scf00647g01008 Peinf101Scf00039g23006 Peinf101Scf00091g24002 Peinf101Scf01580g06030 Peinf101Scf01462g01021 Peinf101Scf04311g00026 Peinf101Scf06832g00002 Peinf101Scf01438g00007 Peinf101Scf00936g04013 Peinf101Scf00984g04026 Peinf101Ctg12767367g00002 Peinf101Scf00035t07001 Peinf101Scf01221g00015 Peinf101Scf02898g01023 Peinf101Scf01605g04010 Peinf101Scf00160g07007 Peinf101Ctg13057409g00001 Peinf101Scf00001g00023 Peinf101Scf01123g00001 Peinf101Scf01553g00012 Peinf101Scf01482g15007 Peinf101Scf00359g04014 Peinf101Scf02602g02043 Peinf101Scf00816g03022
Peinf101Scf03171g00007 Peinf101Scf00447g04018 Peinf101Scf16531g00001 Peinf101Scf00022g02026 Peinf101Scf00035t06006 Peinf101Scf05209g00003 Peinf101Scf00439g01018 Peinf101Scf02161g00031 Peinf101Scf01208g01018 Peinf101Scf00820g01015 Peinf101Scf00889g14045 Peinf101Scf00131t11001 Peinf101Scf00537g15010 Peinf101Scf07386g00014 Peinf101Scf00962g23018 Peinf101Ctg13370404g00001 Peinf101Scf01836g08025 Peinf101Scf00234g10010 Peinf101Scf03526g01023 Peinf101Scf02382g02031 Peinf101Scf01192t09001 Peinf101Scf00482g07020 Peinf101Scf00101g00015 Peinf101Scf05410g01046 Peinf101Scf01294g07058
Peinf101Scf10361g00009 Peinf101Scf00439g02012 Peinf101Scf02272g00044 Peinf101Scf00439g02016 Peinf101Scf00037g09002 Peinf101Scf00878g04014 Peinf101Scf00101g04013 Peinf101Scf00159g08021 Peinf101Scf02199g00009 Peinf101Scf01272g01010 Peinf101Scf00434g05005 Peinf101Scf12583g00007 Peinf101Scf00652g11003 Peinf101Scf01734g05024 Peinf101Scf10332g00003 Peinf101Scf02312g01032 Peinf101Scf00604g05015 Peinf101Scf01097g03013 Peinf101Scf00926g03010 Peinf101Scf00852g00010 Peinf101Scf01947g01057 Peinf101Scf00865g00001 Peinf101Scf00782g05024 Peinf101Scf01061g04009 Peinf101Scf06810g00017
Peinf101Scf01255g01006 Peinf101Scf00641t01001 Peinf101Scf01482g08020 Peinf101Scf01145g07001 Peinf101Scf02093g04016 Peinf101Scf01889g16028 Peinf101Scf00625g01013 Peinf101Scf04353g00010 Peinf101Scf02631g01002 Peinf101Scf00845g00008 Peinf101Scf03954g00001 Peinf101Scf03005g01001 Peinf101Scf01047g08006 Peinf101Scf00746g08004 Peinf101Scf01972g00013 Peinf101Scf00564g07018 Peinf101Scf01836g10028 Peinf101Scf00168t10001 Peinf101Scf00962g07044 Peinf101Scf00428g00016 Peinf101Scf00791g05007 Peinf101Scf00001g08017 Peinf101Scf01957g00011 Peinf101Scf00049t06001 Peinf101Scf04403g03056
Peinf101Scf00060g01011 Peinf101Scf01005g01017 Peinf101Scf01468g06001 Peinf101Scf00888g06041 Peinf101Scf18306g00007 Peinf101Scf00506g18001 Peinf101Scf00426g04012 Peinf101Scf00160g16001 Peinf101Scf00055g07003 Peinf101Scf01329t04001 Peinf101Scf00665g17025 Peinf101Scf01633g10032 Peinf101Scf01192g09053 Peinf101Scf03740t00010 Peinf101Scf00694g01001 Peinf101Scf04736g01017 Peinf101Scf00750g06044 Peinf101Scf00579g00016 Peinf101Scf00290g02029 Peinf101Scf00962g16030 Peinf101Scf01016g06009 Peinf101Scf00149g00001 Peinf101Scf02043g00014 Peinf101Scf01633g04033 Peinf101Ctg13560274g00001
Peinf101Scf01565g02019 Peinf101Scf00362g06001 Peinf101Scf00906g05006 Peinf101Scf01329g05003 Peinf101Scf00447g04020 Peinf101Scf00930g15008 Peinf101Scf00077g07006 Peinf101Scf00152g00014 Peinf101Scf00080g01002 Peinf101Scf00876g06026 Peinf101Scf00019g25010 Peinf101Scf00526g06017 Peinf101Scf00217g06022 Peinf101Scf00961g04004 Peinf101Scf00766g00009 Peinf101Scf00931g05046 Peinf101Scf00889g13027 Peinf101Scf00129g02016 Peinf101Scf02502g04040 Peinf101Scf00699g01018 Peinf101Scf00244g00019 Peinf101Scf02770g01013 Peinf101Scf00487g12003 Peinf101Scf03744g00005 Peinf101Scf10604g00010
Peinf101Scf03808g00001 Peinf101Scf00834g01011 Peinf101Scf01008g02002 Peinf101Scf07445g00005 Peinf101Scf00384g07035 Peinf101Scf00284g01019 Peinf101Scf02661g01011 Peinf101Scf01044g03033 Peinf101Scf01878g05023 Peinf101Scf05774g00011 Peinf101Scf01468g04042 Peinf101Scf00107g00019 Peinf101Scf01550g01015 Peinf101Scf00056g14002 Peinf101Scf00047g04025 Peinf101Scf00300g01003 Peinf101Scf01270g02002 Peinf101Scf02028g00006 Peinf101Scf00357g11021 Peinf101Scf00146g12034 Peinf101Scf00085g21007 Peinf101Scf01234g09040 Peinf101Scf01329g09016 Peinf101Scf01633g11062 Peinf101Scf00138g01012
Peinf101Scf01556g03030 Peinf101Scf00146g18044 Peinf101Scf00495g06009 Peinf101Scf01401g00008 Peinf101Scf00251g13017 Peinf101Scf00660g01024 Peinf101Scf05363g00004 Peinf101Scf00373g12022 Peinf101Scf01327g00003 Peinf101Scf00650g18019 Peinf101Scf01575g00012 Peinf101Scf00736g23016 Peinf101Scf00645g05019 Peinf101Scf00073g05002 Peinf101Scf00192g05011 Peinf101Scf02115g00029 Peinf101Scf01568g04009 Peinf101Scf00049g16020 Peinf101Scf00227g01012 Peinf101Scf00969g00008 Peinf101Scf02206g05006 Peinf101Scf00526g04016 Peinf101Scf02318g11062 Peinf101Scf01537g01004 Peinf101Scf06610g00026
Peinf101Ctg13820851g00009 Peinf101Scf03025g00023 Peinf101Scf01242g05007 Peinf101Scf07589g00001 Peinf101Scf01533g01034 Peinf101Scf00889g12010 Peinf101Scf00038g16005 Peinf101Scf01226g01048 Peinf101Scf00665g10024 Peinf101Scf01202g02003 Peinf101Scf01027g00002 Peinf101Scf00504g15019 Peinf101Scf03382g00056 Peinf101Scf00856g01008 Peinf101Scf00408g00024 Peinf101Scf00244g19004 Peinf101Scf01981g00024 Peinf101Scf00490g04001 Peinf101Scf00197g11018 Peinf101Scf00152g14002 Peinf101Scf01452g16030 Peinf101Scf01401g01043 Peinf101Ctg13818815g00003 Peinf101Scf06809g00013 Peinf101Scf00387g01010
Peinf101Scf00554g05017 Peinf101Scf00118g00003 Peinf101Scf00887g01022 Peinf101Scf05305g00002 Peinf101Scf05587g00004 Peinf101Scf01633g07001 Peinf101Scf04090g00024 Peinf101Scf02223g00019 Peinf101Scf00453g00013 Peinf101Scf01192g05052 Peinf101Scf03125g00009 Peinf101Scf00500g12016 Peinf101Scf00500g11022 Peinf101Scf08776g00016 Peinf101Scf00476g05009 Peinf101Scf00771g07001 Peinf101Scf00576g02014 Peinf101Scf01482g04039 Peinf101Scf00229g20026 Peinf101Scf07239g00024 Peinf101Scf00339g06026 Peinf101Scf00394g09010 Peinf101Scf20573g00006 Peinf101Scf00056g11020 Peinf101Scf00559g12002
Peinf101Scf00030g02009 Peinf101Scf05033g00001 Peinf101Scf00445g05015 Peinf101Scf01271g07028 Peinf101Scf00694g06019 Peinf101Scf02621g01041 Peinf101Scf00625g09014 Peinf101Scf01734g05028 Peinf101Scf02382g06021 Peinf101Scf00588g00015 Peinf101Scf00665g19001 Peinf101Scf00145g05003 Peinf101Scf00471g18036 Peinf101Scf00167g04015 Peinf101Scf00013g00008 Peinf101Scf00762g10008 Peinf101Scf00797g00012 Peinf101Scf00618g07002 Peinf101Scf00359g06035 Peinf101Scf02217g00010 Peinf101Scf00961g08042 Peinf101Scf00576g06029 Peinf101Scf01005g03020 Peinf101Scf00254g00014 Peinf101Scf00793g01002
Peinf101Scf00019g17030 Peinf101Scf00962g26063 Peinf101Scf02382g02007 Peinf101Scf00664g13021 Peinf101Scf01179g00009 Peinf101Scf00675g05010 Peinf101Scf00872g10035 Peinf101Scf00633g01019 Peinf101Scf00218g00010 Peinf101Scf00001g28004 Peinf101Scf00070g01002 Peinf101Scf01326t07003 Peinf101Scf00146g01007 Peinf101Scf00879g01007
